Organism: Setaria viridis

Inferred computationally, by protein orthology, from the curated rice pathway; names of forms and residue numbers follow that pathway's proteins.

Steps, following the curated links (steps without a link are placed after those that make their inputs):

Step 1: O2+L-aspartate->H2O2+iminoaspartate
Inputs: L-Asp [cytosol] + O2 [cytosol]
Outputs: iminoaspartate [cytoplasm] + H2O2 [cytosol]
Catalyst: LOC117865665 [cytosol], oxidoreductase activity, acting on the CH-NH2 group of donors, oxygen as acceptor (EC 1.4.3)
Where:
  L-Asp = L-aspartate(1-)
  iminoaspartate = iminoaspartic acid
Next: step 2

Step 2: iminoaspartate+dihydroxy-acetone-phosphate->quinolinate+H2O+phosphate
Inputs: iminoaspartate [cytoplasm] + DHAP [cytosol]
Outputs: 2 H2O [cytosol] + Pi [cytosol] + QUIN [cytosol]
Catalyst: LOC117849975 [cytosol], quinolinate synthetase A activity
Where:
  DHAP = glycerone phosphate(2-)
  QUIN = quinolinate(2-)
Next: step 3

Step 3: Nicotinate-nucleotide pyrophosphorylase (carboxylating)
Inputs: PRPP + QUIN
Outputs: CO2 + PPi + NAMN
Takes place in: cytosol
Catalyst: LOC117842022, nicotinate-nucleotide diphosphorylase (carboxylating) activity (EC 2.4.2.19)
Where:
  PRPP = 5-O-phosphonato-alpha-D-ribofuranosyl diphosphate(5-)
  NAMN = nicotinate D-ribonucleotide(2-)

Step 4: NAD(+) synthetase (glutamine-hydrolysing)
Inputs: ATP + H2O + L-Gln + NAAD
Outputs: AMP + L-Glu + NAD+ + PPi
Takes place in: cytosol
Catalyst: LOC117844754, NAD+ synthase (glutamine-hydrolyzing) activity (EC 6.3.5.1)
Where:
  L-Gln = L-glutamine zwitterion
  NAAD = deamido-NAD(2-)
  L-Glu = L-glutamate(1-)

Members (4): LOC117842022, LOC117844754, LOC117849975, LOC117865665

Name of the pathway: NAD biosynthesis I (from aspartate)
Plant Reactome R-SVI-1119384

Part of: Cofactor biosyntheses